lipid IVA biosynthesis (H. pylori) in Hypericibacter adhaerens
Subsystem of Hypericibacter-adhaerens (paromita98/RECONSTRUCTION-OF-GENOME-SCALE-METABOLIC-MODEL), a genome-scale metabolic model of Hypericibacter adhaerens. It holds 6 reactions and 3 genes.

reaction | equation | compartment | EC | gene rule | PMID
rxn06729_c0: (R)-3-Hydroxytetradecanoly-[acyl-carrier-protein]:UDP-N-acetyl-glucosamine 3-O-(3-hydroxytetradecanoyl)transferase | UDP-N-acetylglucosamine + HMA -> UDP-3-O-(beta-hydroxymyristoyl)-N-acetylglucosamine + ACP | cytosol | 2.3.1.129 | NZ_CP042582_1_2578558_2577824 | -
rxn03146_c0: UDP-3-O-[(3R)-3-hydroxymyristoyl]-N-acetylglucosamine amidohydrolase | H2O + UDP-3-O-(beta-hydroxymyristoyl)-N-acetylglucosamine <-> Acetate + UDP-3-O-(beta-hydroxymyristoyl)-D-glucosamine | cytosol | 3.5.1.108 | NZ_CP042582_1_1267974_1267138 | -
rxn06723_c0: (3R)-3-hydroxymyristoyl-[acyl-carrier protein]:UDP-3-O-[(3R)-3-hydroxymyristoyl]-alpha-D-glucosamine N-acetyltransferase | UDP-3-O-(beta-hydroxymyristoyl)-D-glucosamine + HMA -> H+ + UDP-2,3-bis(3-hydroxytetradecanoyl)glucosamine + ACP | cytosol | 2.3.1.191 | - | -
rxn03130_c0: UDP-2,3-bis[(3R)-3-hydroxymyristoyl]-alpha-D-glucosamine 2,3-bis[(3R)-3-hydroxymyristoyl]-beta-D-glucosaminyl 1-phosphate phosphohydrolase | H2O + UDP-2,3-bis(3-hydroxytetradecanoyl)glucosamine -> 2 H+ + UMP + Lipid X | cytosol | 3.6.1.54 | - | -
rxn03159_c0: UDP-2,3-bis(3-hydroxytetradecanoyl)glucosamine:2,3-bis-(3-hydroxytetradecanoyl)-alpha-D-glucosaminyl-1-phosphate 2,3-bis(3-hydroxytetradecanoyl)-glucosaminyltransferase | UDP-2,3-bis(3-hydroxytetradecanoyl)glucosamine + Lipid X <-> UDP + Lipid A disaccharide | cytosol | 2.4.1.182 | NZ_CP042582_1_2576899_2575874 | -
rxn03181_c0: ATP:2,3,2',3'-tetrakis(3-hydroxytetradecanoyl)-D-glucosaminyl-beta-D-1,6-glucosaminyl-alpha-phosphate 4-O'-phosphotransferase | ATP + Lipid A disaccharide -> H+ + ADP + Lipid IV(A) | cytosol | 2.7.1.130 | - | -